Organism: Mus musculus
Category: Protein Pathway
Propagated by homology from SMP0111854

## Description
Protein synthesis is an essential life process that builds the important large amino acid macromolecules that function as enzymes, antibodies, and cellular structural components. Although synthesis begins with the transcription of DNA into RNA, this pathway depicts the reactions that occur during translation. Transcribed messenger RNA (mRNA), which contains the genetic code to direct protein synthesis, is transported out of the nucleus and becomes bound to ribosomes in the cytoplasm or endoplasmic reticulum. The amino acids required to assemble polypeptide chains are delivered to the ribosomes using transfer RNA (tRNA). Each tRNA molecule has both a binding site for a specific amino acid and a three-nucleotide sequence called the anticodon that forms three complementary base pairs with an mRNA codon. Charging or loading the appropriate amino acid onto its tRNA is carried out by an aminoacyl-tRNA synthetase (aaRS or ARS), also called tRNA-ligase. This enzyme catalyzes the esterification of an amino acid to one of all its compatible tRNAs to form an aminoacyl-tRNA. Each of the twenty amino acids has a corresponding aa-tRNA made by a specific aminoacyl-tRNA synthetase. Ribosomes match the anticodons of the charged tRNA molecules with successive codons of the mRNA. After a match is found, the ribosome transfers the amino acid from the matching tRNA onto the growing peptide chain via a reaction termed peptide condensation, and the tRNAs, no longer carrying amino acids, are released.

## Proteins
60S ribosomal protein L14 (Rpl14, Q9CR57); 60S ribosomal protein L15 (Rpl15, Q9CZM2); 60S ribosomal protein L13 (Rpl13, P47963); 60S ribosomal protein L13a (Rpl13a, P19253); 60S ribosomal protein L18a (Rpl18a, P62717); 60S ribosomal protein L17 (Rpl17, Q9CPR4); 60S ribosomal protein L12 (Rpl12, P35979); 60S ribosomal protein L11 (Rpl11, Q9CXW4); 60S ribosomal protein L10 (Rpl10, Q6ZWV3); 60S ribosomal protein L10a (Rpl10a, P53026); Asparagine--tRNA ligase, cytoplasmic (Nars1, Q8BP47); 60S ribosomal protein L27a (Rpl27a, P14115); 60S ribosomal protein L26 (Rpl26, P61255); 60S ribosomal protein L24 (Rpl24, Q8BP67); 60S ribosomal protein L23 (Rpl23, P62830); 60S ribosomal protein L27 (Rpl27, P61358); 60S ribosomal protein L18 (Rpl18, P35980); 60S ribosomal protein L23a (Rpl23a, P62751); 60S ribosomal protein L22 (Rpl22, P67984); 60S ribosomal protein L21 (Rpl21, O09167); 60S ribosomal protein L19 (Rpl19, P84099); 60S ribosomal protein L36 (Rpl36, P47964); 60S ribosomal protein L36a (Rpl36a, P83882); 60S ribosomal protein L35 (Rpl35, Q6ZWV7); 60S ribosomal protein L35a (Rpl35a, O55142); 60S ribosomal protein L29 (Rpl29, P47915); 60S ribosomal protein L28 (Rpl28, P41105); 60S ribosomal protein L34 (Rpl34, Q9D1R9); 60S ribosomal protein L32 (Rpl32, P62911); 60S ribosomal protein L31 (Rpl31, P62900); 60S ribosomal protein L30 (Rpl30, P62889); 60S acidic ribosomal protein P1 (Rplp1, P47955); 60S acidic ribosomal protein P0 (Rplp0, P14869); 60S ribosomal protein L41 (Rpl41, P62947); 60S ribosomal protein L37 (Rpl37, Q9D823); 60S ribosomal protein L37a (Rpl37a, P61514); Ubiquitin-60S ribosomal protein L40 (Uba52, P62984); 60S ribosomal protein L39 (Rpl39, P62892); 60S ribosomal protein L38 (Rpl38, Q9JJI8); 60S ribosomal protein L7a (Rpl7a, P12970); 60S ribosomal protein L6 (Rpl6, P47911); 60S ribosomal protein L5 (Rpl5, P47962); 60S ribosomal protein L9 (Rpl9, P51410); 60S ribosomal protein L8 (Rpl8, P62918); 60S ribosomal protein L7 (Rpl7, P14148); 60S ribosomal protein L4 (Rpl4, Q9D8E6); 60S ribosomal protein L3 (Rpl3, P27659); 40S ribosomal protein S8 (Rps8, P62242); 40S ribosomal protein S7 (Rps7, P62082); 40S ribosomal protein S3a (Rps3a1, P97351); 40S ribosomal protein S3 (Rps3, P62908); 40S ribosomal protein S2 (Rps2, P25444); 60S acidic ribosomal protein P2 (Rplp2, P99027); 40S ribosomal protein S6 (Rps6, P62754); 40S ribosomal protein S5 (Rps5, P97461); 40S ribosomal protein S4, X isoform (Rps4x, P62702); 40S ribosomal protein S17 (Rps17, P63276); 40S ribosomal protein S13 (Rps13, P62301); 40S ribosomal protein S12 (Rps12, P63323); 40S ribosomal protein S11 (Rps11, P62281); 40S ribosomal protein S10 (Rps10, P63325); 40S ribosomal protein S16 (Rps16, P14131); 40S ribosomal protein S15a (Rps15a, P62245); 40S ribosomal protein S15 (Rps15, P62843); 40S ribosomal protein S14 (Rps14, P62264); 40S ribosomal protein S9 (Rps9, Q6ZWN5); 40S ribosomal protein S24 (Rps24, P62849); 40S ribosomal protein S23 (Rps23, P62267); 40S ribosomal protein S21 (Rps21, Q9CQR2); 40S ribosomal protein S20 (Rps20, P60867); 40S ribosomal protein S28 (Rps28, P62858); 40S ribosomal protein S27 (Rps27, Q6ZWU9); 40S ribosomal protein S26 (Rps26, P62855); 40S ribosomal protein S25 (Rps25, P62852); 40S ribosomal protein S19 (Rps19, Q9CZX8); 40S ribosomal protein S18 (Rps18, P62270); Receptor of activated protein C kinase 1 (Rack1, P68040); 40S ribosomal protein SA (Rpsa, P14206); 40S ribosomal protein S30 (Fau, P62862); 40S ribosomal protein S29 (Rps29, P62274)

## Metabolites
Adenosine monophosphate; Adenosine triphosphate; L-Asparagine; Pyrophosphate

## Reactions and transport
1. Adenosine triphosphate + L-Asparagine + tRNA(Asn) <=> Adenosine monophosphate + L-Asparaginyl-tRNA(Asn) + Pyrophosphate; catalysed by Asparagine--tRNA ligase, cytoplasmic (Nars1); EC 6.1.1.22; in Cytoplasm
2. Large 60S Ribosomal Subunit (Mus musculus)_Small 40S Ribosomal Subunit (Mus musculus)_mRNA (Rps14, Rps3, Rps8, Rpsa, Rps27, Rps15a, Rps10, Rps4x, Rps23, Rps9, Rps16, Rps21, Rps12, Rps25, Rps6, Rps19, Rps2, Rps18, Rack1, Rps7, Fau, Rps3a1, Rps11, Rps15, Rps28, Rps17, Rps5, Rps24, Rps29, Rps20, Rps26, Rps13, Rpl13a, Uba52, Rpl18, Rplp2, Rpl27, Rpl31, Rplp0, Rpl34, Rpl8, Rpl21, Rpl37, Rpl26, Rpl10a, Rpl5, Rpl36a, Rpl4, Rpl18a, Rpl35a, Rpl7a, Rpl22, Rpl38, Rpl11, Rpl29, Rpl23, Rplp1, Rpl14, Rpl9, Rpl27a, Rpl30, Rpl12, Rpl39, Rpl24, Rpl19, Rpl36, Rpl7, Rpl13, Rpl32, Rpl41, Rpl6, Rpl3, Rpl17, Rpl28, Rpl37a, Rpl15, Rpl10, Rpl23a, Rpl35) + L-Asparaginyl-tRNA(Asn) => L-Asparaginyl-tRNA(Asn)_Large 60S Ribosomal Subunit (Mus musculus)_Small 40S Ribosomal Subunit (Mus musculus)_mRNA (Rps14, Rps3, Rps8, Rpsa, Rps27, Rps15a, Rps10, Rps4x, Rps23, Rps9, Rps16, Rps21, Rps12, Rps25, Rps6, Rps19, Rps2, Rps18, Rack1, Rps7, Fau, Rps3a1, Rps11, Rps15, Rps28, Rps17, Rps5, Rps24, Rps29, Rps20, Rps26, Rps13, Rpl13a, Uba52, Rpl18, Rplp2, Rpl27, Rpl31, Rplp0, Rpl34, Rpl8, Rpl21, Rpl37, Rpl26, Rpl10a, Rpl5, Rpl36a, Rpl4, Rpl18a, Rpl35a, Rpl7a, Rpl22, Rpl38, Rpl11, Rpl29, Rpl23, Rplp1, Rpl14, Rpl9, Rpl27a, Rpl30, Rpl12, Rpl39, Rpl24, Rpl19, Rpl36, Rpl7, Rpl13, Rpl32, Rpl41, Rpl6, Rpl3, Rpl17, Rpl28, Rpl37a, Rpl15, Rpl10, Rpl23a, Rpl35); in Cytoplasm

## Linked pathways
Aspartate Metabolism (SMP0063597) via L-Asparagine

## References
PMID 16141072, PMID 15489334, PMID 21183079

Pathway: Protein Synthesis: Asparagine (SMP0119308, PW120531)